Polypeptide chain elongation in Bifidobacterium gallicum DSM 20093 = LMG 11596

Class: Protein biosynthesis. Proteins placed by automatic annotation (unreviewed entries).

Other members. Genes: efp (BGLCM_1251, D1NUB0)
